Hydrogen sulfide biosynthesis in Aspergillus niger CBS 513.88

Class: Sulfur metabolism. Proteins placed by automatic annotation (unreviewed entries).

Sub-pathway: sulfite from sulfate
Step 1 of 3: sulfate adenylyltransferase (EC 2.7.7.4); adenylyl-sulfate kinase (EC 2.7.1.25). Genes: MET3 (An11g09790, A5ABM9)
  sulfate + ATP + H(+) = adenosine 5'-phosphosulfate + diphosphate [RHEA:18133]
  adenosine 5'-phosphosulfate + ATP = 3'-phosphoadenylyl sulfate + ADP + H(+) [RHEA:24152]
Step 2 of 3: adenylyl-sulfate kinase (EC 2.7.1.25). Genes: An08g02990 (A2QQM0)
  adenosine 5'-phosphosulfate + ATP = 3'-phosphoadenylyl sulfate + ADP + H(+) [RHEA:24152]
